Organism: Rattus norvegicus (translated from human by orthology)
Evidence: text mining, prediction, high-throughput screens or automatic expansion of pathway diagrams; not curated as such by hand

Text-mined or predicted regulation:
- Transcription factors without a cited paper, each regulates transcription of [this gene product]: A0A8I5ZMQ8, A6IHU9, Egr1, Ets1, Fos, Foxp1, Hnf4a, Tfap2c [PAZAR, DoRothEA confidence D]; Ascl1, Prdm14 [ReMap, DoRothEA confidence D]; Esr1 [JASPAR, PAZAR, DoRothEA confidence C]; Nfyb [ENCODE-proximal]

Target: Cep164
Identifier: M0R9A9